712710.42 (emmamglass/ProbioticsAndWomensHealth): Sulfur metabolism
Organism: Tannerella serpentiformis
5 reactions and 4 genes.
The model file names no subsystems; reactions are grouped by the subsystem or pathway that their identifiers have in BiGG, VMH, KEGG or MetaCyc, so a group may be only a fragment of its pathway.
Gene identifiers with a prefix, such as mbs:MRBBS_1308, appear to be sequence matches in KEGG and can belong to other species.

1. Methanesulfonate,Nadh:Oxygen Oxidoreductase (rxn16355_c), EC 1.14.13.111
   methanesulfonate + NADH + O2 + H+ => Formaldehyde + H2O + NAD + Sulfite  (cytosol)
   Genes: mbs:MRBBS_1308

2. alkanesulfonate, reduced-FMN:oxygen oxidoreductase (rxn07204_c), EC 1.14.14.5
   Alkanesulfonate + O2 + FMNH2 <=> RCHO + H2O + FMN + Sulfite  (cytosol)
   Genes: pam:PANA_1376

3. thiosulfate:cyanide sulfurtranserase (rxn01416_c), EC 2.8.1.1
   HCN + H2S2O3 <=> Thiocyanate + H+ + Sulfite  (cytosol)
   Genes: bri:FDF13_08965

4. 3'-Phospho-5'-Adenylyl Sulfate 3'-Phosphohydrolase (rxn33222_c), EC 3.1.3.7
   H2O + 3-phosphoadenylylsulfate => Phosphate + APS  (cytosol)
   Genes: toh:BCB71_06705

5. L-Homocysteine Hydrogen-Sulfide-Lyase (Deaminating; 2-Oxobutanoate-Forming) (rxn00949_c), EC 4.4.1.2
   H2O + Homocysteine => NH3 + H+ + 2-Oxobutyrate + H2S  (cytosol)